Pathway: Lipoic acid metabolism - Polaribacter cellanae
KEGG pathway pcea00785
Organism: Polaribacter cellanae (Prokaryotes > Bacteria > Bacteroidota > Polaribacter)
Projected from a reference pathway through KEGG orthologs, so not all of it need apply to this organism.
Only part of this genome's gene assignments is listed here.
Class: Metabolism > Metabolism of cofactors and vitamins

## Pyruvate oxidation, pyruvate => acetyl-CoA (module M00307, complete in this genome)
1. Pyruvate + Thiamin diphosphate => 2-(alpha-Hydroxyethyl)thiamine diphosphate. Pyruvate + Thiamin diphosphate <=> 2-(alpha-Hydroxyethyl)thiamine diphosphate + CO2 (R00014, EC 1.2.4.1). Catalysed by pyruvate dehydrogenase E1 component subunit alpha: pdhA (J3359_00430); pyruvate dehydrogenase E1 component subunit beta: J3359_06365.
2. 2-(alpha-Hydroxyethyl)thiamine diphosphate + Enzyme N6-(lipoyl)lysine <=> [Dihydrolipoyllysine-residue acetyltransferase] S-acetyldihydrolipoyllysine + Thiamin diphosphate (R03270, EC 1.2.4.1). Catalysed by pyruvate dehydrogenase E1 component subunit alpha: pdhA; pyruvate dehydrogenase E1 component subunit beta: J3359_06365.
3. [Dihydrolipoyllysine-residue acetyltransferase] S-acetyldihydrolipoyllysine => Acetyl-CoA + Enzyme N6-(dihydrolipoyl)lysine. Acetyl-CoA + Enzyme N6-(dihydrolipoyl)lysine <=> CoA + [Dihydrolipoyllysine-residue acetyltransferase] S-acetyldihydrolipoyllysine (R02569, EC 2.3.1.12). Catalysed by pyruvate dehydrogenase E2 component (dihydrolipoyllysine-residue acetyltransferase): J3359_00425.
  Alternative to steps 1-3: Pyruvate => Acetyl-CoA. Pyruvate + CoA + NAD+ <=> Acetyl-CoA + CO2 + NADH + H+ (R00209, EC 1.2.1.104). Catalysed by pyruvate dehydrogenase E1 component subunit alpha: pdhA; pyruvate dehydrogenase E1 component subunit beta: J3359_06365; dihydrolipoyl dehydrogenase: lpdA (J3359_04885), lpdA (J3359_14340); pyruvate dehydrogenase E2 component (dihydrolipoyllysine-residue acetyltransferase): J3359_00425.
4. Enzyme N6-(dihydrolipoyl)lysine <=> Enzyme N6-(lipoyl)lysine. Enzyme N6-(dihydrolipoyl)lysine + NAD+ <=> Enzyme N6-(lipoyl)lysine + NADH + H+ (R07618, EC 1.8.1.4). Catalysed by dihydrolipoyl dehydrogenase: lpdA.

## Lipoic acid biosynthesis, plants and bacteria, octanoyl-ACP => dihydrolipoyl-E2/H (module M00881, complete in this genome)
1. Octanoyl-[acp] => [Lipoyl-carrier protein E2]-N6-octanoyl-L-lysine. Octanoyl-[acp] + Lipoyl-carrier protein E2 <=> [Lipoyl-carrier protein E2]-N6-octanoyl-L-lysine + Acyl-carrier protein (R12427, EC 2.3.1.181). Catalysed by lipoyl(octanoyl) transferase: lipB (J3359_13840).
2. [Lipoyl-carrier protein E2]-N6-octanoyl-L-lysine => Enzyme N6-(dihydrolipoyl)lysine. [Lipoyl-carrier protein E2]-N6-octanoyl-L-lysine + [Fe-S] cluster scaffold protein carrying a [4Fe-4S]2+ cluster + 2 S-Adenosyl-L-methionine + 2 Reduced [2Fe-2S] ferredoxin + 8 H+ <=> Enzyme N6-(dihydrolipoyl)lysine + [Fe-S] cluster scaffold protein + 2 Hydrogen sulfide + 4 Fe2+ + 2 L-Methionine + 2 5'-Deoxyadenosine + 2 Oxidized [2Fe-2S] ferredoxin (R12423, EC 2.8.1.8). Catalysed by lipoyl synthase: lipA (J3359_01000).
3. From the substrate of step 1: Octanoyl-[acp] => [Glycine cleavage system H]-N6-octanoyl-L-lysine. Octanoyl-[acp] + Glycine cleavage system H <=> [Glycine cleavage system H]-N6-octanoyl-L-lysine + Acyl-carrier protein (R12428, EC 2.3.1.181). Catalysed by lipoyl(octanoyl) transferase: lipB.
4. [Glycine cleavage system H]-N6-octanoyl-L-lysine => Dihydrolipoylprotein. [Glycine cleavage system H]-N6-octanoyl-L-lysine + [Fe-S] cluster scaffold protein carrying a [4Fe-4S]2+ cluster + 2 S-Adenosyl-L-methionine + 2 Reduced [2Fe-2S] ferredoxin + 8 H+ <=> Dihydrolipoylprotein + [Fe-S] cluster scaffold protein + 2 Hydrogen sulfide + 4 Fe2+ + 2 L-Methionine + 2 5'-Deoxyadenosine + 2 Oxidized [2Fe-2S] ferredoxin (R12424, EC 2.8.1.8). Catalysed by lipoyl synthase: lipA.

## Glycine cleavage system (module M00621, complete in this genome)
1. Glycine + Lipoylprotein <=> [Protein]-S8-aminomethyldihydrolipoyllysine + CO2 (R03425, EC 1.4.4.2). Catalysed by glycine cleavage system P protein (glycine dehydrogenase): gcvP (J3359_06270).
2. [Protein]-S8-aminomethyldihydrolipoyllysine + Tetrahydrofolate <=> Dihydrolipoylprotein + 5,10-Methylenetetrahydrofolate + Ammonia (R04125, EC 2.1.2.10). Catalysed by glycine cleavage system T protein (aminomethyltransferase): gcvT (J3359_03730).
3. Dihydrolipoylprotein <=> Lipoylprotein. Dihydrolipoylprotein + NAD+ <=> Lipoylprotein + NADH + H+ (R03815, EC 1.8.1.4). Catalysed by dihydrolipoyl dehydrogenase: lpdA.
4. From the substrate of step 2: Glycine + Tetrahydrofolate => Ammonia + 5,10-Methylenetetrahydrofolate. Glycine + Tetrahydrofolate + NAD+ <=> 5,10-Methylenetetrahydrofolate + Ammonia + CO2 + NADH + H+ (R01221, EC 1.4.1.27). Catalysed by glycine cleavage system P protein (glycine dehydrogenase): gcvP; dihydrolipoyl dehydrogenase: lpdA; glycine cleavage system T protein (aminomethyltransferase): gcvT; glycine cleavage system H protein: gcvH (J3359_08910).

## Further reactions
  2-Oxoglutarate + Thiamin diphosphate => 3-Carboxy-1-hydroxypropyl-ThPP. 2-Oxoglutarate + Thiamin diphosphate <=> 3-Carboxy-1-hydroxypropyl-ThPP + CO2 (R00621, EC 1.2.4.2). Catalysed by 2-oxoglutarate dehydrogenase E1 component: J3359_13155.
  3-Carboxy-1-hydroxypropyl-ThPP + Enzyme N6-(lipoyl)lysine <=> [Dihydrolipoyllysine-residue succinyltransferase] S-succinyldihydrolipoyllysine + Thiamin diphosphate (R03316, EC 1.2.4.2). Catalysed by 2-oxoglutarate dehydrogenase E1 component: J3359_13155.
  Links Thiamin diphosphate + 3-Methyl-2-oxobutanoic acid and 2-Methyl-1-hydroxypropyl-ThPP. 3-Methyl-2-oxobutanoic acid + Thiamin diphosphate <=> 2-Methyl-1-hydroxypropyl-ThPP + CO2 (R07599, EC 1.2.4.4). Catalysed by 2-oxoisovalerate dehydrogenase E1 component: J3359_02335.
  Links 2-Methyl-1-hydroxypropyl-ThPP + Enzyme N6-(lipoyl)lysine and Thiamin diphosphate + [Dihydrolipoyllysine-residue (2-methylpropanoyl)transferase] S-(2-methylpropanoyl)dihydrolipoyllysine. 2-Methyl-1-hydroxypropyl-ThPP + Enzyme N6-(lipoyl)lysine <=> [Dihydrolipoyllysine-residue (2-methylpropanoyl)transferase] S-(2-methylpropanoyl)dihydrolipoyllysine + Thiamin diphosphate (R07600, EC 1.2.4.4). Catalysed by 2-oxoisovalerate dehydrogenase E1 component: J3359_02335.
  Links Thiamin diphosphate + 4-Methyl-2-oxopentanoate and 3-Methyl-1-hydroxybutyl-ThPP. 4-Methyl-2-oxopentanoate + Thiamin diphosphate <=> 3-Methyl-1-hydroxybutyl-ThPP + CO2 (R07601, EC 1.2.4.4). Catalysed by 2-oxoisovalerate dehydrogenase E1 component: J3359_02335.
  Links 3-Methyl-1-hydroxybutyl-ThPP + Enzyme N6-(lipoyl)lysine and Thiamin diphosphate + [Dihydrolipoyllysine-residue (2-methylpropanoyl)transferase] S-(3-methylbutanoyl)dihydrolipoyllysine. 3-Methyl-1-hydroxybutyl-ThPP + Enzyme N6-(lipoyl)lysine <=> [Dihydrolipoyllysine-residue (2-methylpropanoyl)transferase] S-(3-methylbutanoyl)dihydrolipoyllysine + Thiamin diphosphate (R07602, EC 1.2.4.4). Catalysed by 2-oxoisovalerate dehydrogenase E1 component: J3359_02335.
  Links Thiamin diphosphate + (S)-3-Methyl-2-oxopentanoic acid and 2-Methyl-1-hydroxybutyl-ThPP. (S)-3-Methyl-2-oxopentanoic acid + Thiamin diphosphate <=> 2-Methyl-1-hydroxybutyl-ThPP + CO2 (R07603, EC 1.2.4.4). Catalysed by 2-oxoisovalerate dehydrogenase E1 component: J3359_02335.
  Links 2-Methyl-1-hydroxybutyl-ThPP + Enzyme N6-(lipoyl)lysine and Thiamin diphosphate + [Dihydrolipoyllysine-residue (2-methylpropanoyl)transferase] S-(2-methylbutanoyl)dihydrolipoyllysine. 2-Methyl-1-hydroxybutyl-ThPP + Enzyme N6-(lipoyl)lysine <=> [Dihydrolipoyllysine-residue (2-methylpropanoyl)transferase] S-(2-methylbutanoyl)dihydrolipoyllysine + Thiamin diphosphate (R07604, EC 1.2.4.4). Catalysed by 2-oxoisovalerate dehydrogenase E1 component: J3359_02335.
  [Dihydrolipoyllysine-residue succinyltransferase] S-glutaryldihydrolipoyllysine => Enzyme N6-(dihydrolipoyl)lysine + Glutaryl-CoA. Glutaryl-CoA + Enzyme N6-(dihydrolipoyl)lysine <=> CoA + [Dihydrolipoyllysine-residue succinyltransferase] S-glutaryldihydrolipoyllysine (R02571, EC 2.3.1.61). Catalysed by 2-oxoglutarate dehydrogenase E2 component (dihydrolipoamide succinyltransferase): J3359_00415, odhB (J3359_13150).
  [Dihydrolipoyllysine-residue succinyltransferase] S-succinyldihydrolipoyllysine => Succinyl-CoA + Enzyme N6-(dihydrolipoyl)lysine. Succinyl-CoA + Enzyme N6-(dihydrolipoyl)lysine <=> CoA + [Dihydrolipoyllysine-residue succinyltransferase] S-succinyldihydrolipoyllysine (R02570, EC 2.3.1.61). Catalysed by 2-oxoglutarate dehydrogenase E2 component (dihydrolipoamide succinyltransferase): J3359_00415, odhB.

## Modules complete in this genome
  Glycine cleavage system (M00621)
  Pyruvate oxidation, pyruvate => acetyl-CoA (M00307)
  Lipoic acid biosynthesis, plants and bacteria, octanoyl-ACP => dihydrolipoyl-E2/H (M00881)
